Organism: Cajanus Cajan
Source: PigeonpeaCyc enzyme list, placed on PMN pathways by enzyme name (computationally predicted pathway/genome database)

Steps:
1. L-leucine + 2-oxoglutarate <=> L-glutamate + 4-methyl-2-oxopentanoate (EC 2.6.1.6, 2.6.1.42)
   enzyme: leucine transaminase, encoded by CAJAN_39439.1, CAJAN_09315.1, CAJAN_43640.1, CAJAN_10211.1, CAJAN_12045.1, CAJAN_06846.1, CAJAN_06874.1, CAJAN_33215.1, CAJAN_00668.1, CAJAN_00672.1, CAJAN_00673.1
2. 4-methyl-2-oxopentanoate + coenzyme A + NAD+ => isovaleryl-CoA + CO2 + NADH (EC 1.2.1.25)
   no enzyme is linked to this step in the database
3. isovaleryl-CoA + an oxidized electron-transfer flavoprotein + H+ => 3-methylcrotonyl-CoA + a reduced electron-transfer flavoprotein (EC 1.3.8.4)
   enzyme: isovaleryl-CoA dehydrogenase, encoded by CAJAN_21480.1
4. 3-methylcrotonyl-CoA + hydrogen carbonate + ATP => 3-methylglutaconyl-CoA + ADP + phosphate + H+ (EC 6.4.1.4)
   enzyme: 3-methylcrotonyl-CoA carboxylase, encoded by CAJAN_41846.1, CAJAN_42970.1
5. H2O + 3-methylglutaconyl-CoA => (S)-3-hydroxy-3-methylglutaryl-CoA (EC 4.2.1.18)
   enzyme: methylglutaconyl-CoA hydratase, encoded by CAJAN_27243.1
6. (S)-3-hydroxy-3-methylglutaryl-CoA => acetoacetate + acetyl-CoA (EC 4.1.3.4)
   enzyme: hydroxymethylglutaryl-CoA lyase, encoded by CAJAN_09394.1, CAJAN_05707.1, CAJAN_22254.1

Genes (18): CAJAN_39439.1, CAJAN_09315.1, CAJAN_43640.1, CAJAN_10211.1, CAJAN_12045.1, CAJAN_06846.1, CAJAN_06874.1, CAJAN_33215.1, CAJAN_00668.1, CAJAN_00672.1, CAJAN_00673.1, CAJAN_21480.1, CAJAN_41846.1, CAJAN_42970.1, CAJAN_27243.1, CAJAN_09394.1, CAJAN_05707.1, CAJAN_22254.1

The pathway described above is: L-leucine degradation I

Identifier: LEU-DEG2-PWY
Pathway class: L-leucine Degradation
Evidence in the reference record: computational

Summary (from the reference record of this pathway):
In plants the branched-chain amino acids, leucine, isoleucine and valine, can be broken down. The end products of the catabolic pathways, acetyl-CoA, propionyl-CoA and acetoacetate, enter the TCA cycle to generate energy. The branched-chain amino acids promote their own degradations, but only during seed germination, senescence, or under sugar starvation. It suggests the degradation pathways provide alternative carbon sources for the plant during severe conditions. In addition, the branched-chain amino acids and their derived alpha-keto acids are cytotoxic. Thus the degradation pathways may be an important detoxification mechanism to prevent their build-up. Degradation of the three branched-chain amino acids shares the same enzymes for the initial steps. All the Arabidopsis enzymes for leucine degradation have been detected in mitochondria [PMID 14764908], suggesting a mitochondrial location of the pathway. A few later step enzymes for isoleucine and valine degradation were not detected in this organelle. Rather, they were found in peroxisomes. It is possible that the degradation of isoleucine and valine spans mitochondria and peroxisomes in Arabidopsis [PMID 14764908]. In some other plants including mung bean and sunflower, isolated peroxisomes can convert labeled branched-chain amino acids to propionyl- and acetyl-CoAs. It indicates peroxisomes could be the sole location of branched-chain amino acid degradation pathways in certain species [PMID 16666252, 16667190].
